Neuroactive ligand signaling - Cardiocondyla obscurior
KEGG pathway cobs04082
Organism: Cardiocondyla obscurior (Eukaryotes > Animals > Insects > Hymenoptera)
Projected from a reference pathway through KEGG orthologs, so not all of it need apply to this organism.
Only part of this genome's gene assignments is listed here.
Class: Environmental Information Processing > Signaling molecules and interaction

Interactions and regulation (reference wiring, genes placed by orthology)
* Key: -> activation, -| inhibition, => induced expression, =| repressed expression, --- binding, -+- dissociation, ..> indirect effect, -/- lost interaction, ... state change.
* L-Glutamate is linked to Mglur/139108865 [GRM8], Nmdar1/Nmdar2/139107982 [GRIN3A], Glurib/139108486 [GRIA2] and Eaat2/139105993 [SLC1A2]/139102347 [SLC1A3] (relation type not given)
* Mglur/139108865 [GRM8] -> Gbeta5 group (Gbeta5, Galphai, Galphao, Gbeta13f, Ggamma30a, Ggamma1)
* Gbeta5 group -| Adcy2 group (Adcy2, Ac3, Adcy8, Ac13e, 139105155 [ADCY5])
* Calcium cation/Sodium cation is linked to Nmdar1/Nmdar2/139107982 [GRIN3A] (relation type not given)
* Sodium cation is linked to Glurib/139108486 [GRIA2] (relation type not given)
* Galphas -> Adcy2 group
* Adcy2 group is linked to Pka-c1/139107016 [PKA] via 3',5'-Cyclic AMP
* L-Adrenaline/L-Noradrenaline is linked to Vmat/139106473 [SLC18A1_2] (relation type not given)
* L-Glutamate is linked to Vglut (relation type not given)
* Histamine is linked to Vmat/139106473 [SLC18A1_2] (relation type not given)
* 4-Aminobutanoate is linked to Gaba-b-r1/Gaba-b-r3/Gaba-b-r2 and Grd group (Grd, Rdl, Lcch3, 139109454 [GABRA]) (relation type not given)
* Gaba-b-r1/Gaba-b-r3/Gaba-b-r2 -> Gbeta5 group
* Glycine is linked to 139107990 [SLC6A5_9] (relation type not given)
* 4-Aminobutanoate is linked to Vgat (relation type not given)
* Acetylcholine is linked to Machr-a/Machr-b (relation type not given)
* Machr-a/Machr-b -> Galphaq
* Glycine is linked to Vgat (relation type not given)
* 139110338 [ACHE] is linked to Chat via Choline
* Chat is linked to Vacht via Acetylcholine
* Dopamine is linked to Dop2r and Dat (relation type not given)
* Dop2r -> Gbeta5 group
* Gbeta5 group -| 139105155 [ADCY5]
* Galphas -> 139105155 [ADCY5]
* 139105155 [ADCY5] is linked to Pka-c1/139107016 [PKA] via 3',5'-Cyclic AMP
* Dopamine is linked to Vmat/139106473 [SLC18A1_2] (relation type not given)
* Serotonin is linked to 5-ht2a/5-ht2b, 5-ht7 and 5-ht1 (relation type not given)
* 5-ht1 -> Gbeta5 group
* 5-ht7 -> Galphas
* 5-ht2a/5-ht2b -> Galphaq
* Serotonin is linked to Vmat/139106473 [SLC18A1_2] (relation type not given)

Genes
* Chat (139111993): choline O-acetyltransferase [K00623; EC 2.3.1.6]
* 139110338: acetylcholinesterase 2 isoform X1 [K01049; EC 3.1.1.7]
* Pkc53e (139101142): classical protein kinase C alpha type [K02677; EC 2.7.11.13]
* Machr-a (139107334): muscarinic acetylcholine receptor M3 [K04131]
* Machr-b (139107667): muscarinic acetylcholine receptor M3 [K04131]
* Dop2r (139106510): dopamine receptor D2 [K04145]
* 5-ht1 (139111791): 5-hydroxytryptamine receptor 1 [K04153]
* 5-ht2a (139106790): 5-hydroxytryptamine receptor 2 [K04157]
* 5-ht2b (139107082): 5-hydroxytryptamine receptor 2 [K04157]
* 5-ht7 (139107602): 5-hydroxytryptamine receptor 7 [K04163]
* Pka-c1 (139103076): protein kinase A [K04345; EC 2.7.11.11]
* 139107016: protein kinase A [K04345; EC 2.7.11.11]
* Ggamma1 (139107905): guanine nucleotide-binding protein G(I)/G(S)/G(O) subunit gamma-12 [K04347]
* Galphao (139103756): guanine nucleotide-binding protein G(o) subunit alpha [K04534]
* Gbeta13f (139103145): guanine nucleotide-binding protein G(I)/G(S)/G(T) subunit beta-1 [K04536]
* Gbeta5 (139107051): guanine nucleotide-binding protein subunit beta-5 [K04539]
* Ggamma30a (139112458): guanine nucleotide-binding protein G(I)/G(S)/G(O) subunit gamma-13 [K04547]
* Mglur (139109881): metabotropic glutamate receptor 3 [K04606]
* 139108865: metabotropic glutamate receptor 8 [K04610]
* Gaba-b-r1 (139109289): gamma-aminobutyric acid type B receptor [K04615]
* Gaba-b-r3 (139111338): gamma-aminobutyric acid type B receptor [K04615]
* Gaba-b-r2 (139112364): gamma-aminobutyric acid type B receptor [K04615]
* Galphai (139108611): guanine nucleotide-binding protein G(i) subunit alpha [K04630]
* Galphas (139107466): guanine nucleotide-binding protein G(s) subunit alpha [K04632]
* Galphaq (139107446): guanine nucleotide-binding protein G(q) subunit alpha [K04634]
* Dat (139103490): solute carrier family 6 (neurotransmitter transporter, dopamine) member 3 [K05036]
* 139107990: solute carrier family 6 (neurotransmitter transporter, glycine) member 5/9 [K05038]
* Grd (139102329): gamma-aminobutyric acid receptor subunit alpha [K05175]
* 139109454: gamma-aminobutyric acid receptor subunit alpha [K05175]
* Rdl (139106321): gamma-aminobutyric acid receptor subunit beta [K05181]
* Lcch3 (139109458): gamma-aminobutyric acid receptor subunit beta [K05181]
* 139108486: glutamate receptor 2 [K05198]
* Glurib (139106274): glutamate receptor 3 [K05199]
* Nmdar1 (139101678): glutamate receptor ionotropic, NMDA 1 [K05208]
* Nmdar2 (139111491): glutamate receptor ionotropic, NMDA 2B [K05210]
* 139107982: glutamate receptor ionotropic, NMDA 3A [K05213]
* 139105993: solute carrier family 1 (glial high affinity glutamate transporter), member 2 [K05613]
* Eaat2 (139111354): solute carrier family 1 (glial high affinity glutamate transporter), member 2 [K05613]
* 139102347: solute carrier family 1 (glial high affinity glutamate transporter), member 3 [K05614]
* Adcy2 (139109857): adenylate cyclase 2 [K08042; EC 4.6.1.1]
* Ac3 (139103364): adenylate cyclase 3 [K08043; EC 4.6.1.1]
* 139105155: adenylate cyclase 5 [K08045; EC 4.6.1.1]
* Adcy8 (139108652): adenylate cyclase 8 [K08048; EC 4.6.1.1]
* Ac13e (139113842): adenylate cyclase 9 [K08049; EC 4.6.1.1]
* Vmat (139106228): MFS transporter, DHA1 family, solute carrier family 18 (vesicular amine transporter), member A1/2 [K08155]
* 139106473: MFS transporter, DHA1 family, solute carrier family 18 (vesicular amine transporter), member A1/2 [K08155]
* Vglut (139107273): MFS transporter, ACS family, solute carrier family 17 (sodium-dependent inorganic phosphate cotransporter), member 6/7/8 [K12302]
* 139106429: solute carrier family 5 (high affinity choline transporter), member 7 [K14387]
* Cht (139111956): solute carrier family 5 (high affinity choline transporter), member 7 [K14387]
* Vacht (139111981): MFS transporter, DHA1 family, solute carrier family 18 (vesicular acetylcholine transporter), member A3 [K14636]
* Vgat (139104897): solute carrier family 32 (vesicular inhibitory amino acid transporter) [K15015]
